# Starch and sucrose metabolism - Anaerocolumna cellulosilytica
KEGG pathway acel00500
Organism: Anaerocolumna cellulosilytica (Prokaryotes > Bacteria > Clostridia > Anaerocolumna)
Genes are placed on KEGG's reference pathway by orthology. The organism may not use every step.
Class: Metabolism > Carbohydrate metabolism

Glycogen biosynthesis, glucose-1P => glycogen/starch (module M00854, complete in this genome)
(1) D-Glucose 1-phosphate => UDP-glucose. Reaction R00289. No gene is listed for this step.
(2) UDP-glucose => Amylose. Reaction R00292. No gene is listed for this step.
(3) From the substrate of step 1: D-Glucose 1-phosphate => ADP-glucose. ATP + D-Glucose 1-phosphate <=> Diphosphate + ADP-glucose (R00948, EC 2.7.7.27). Catalysed by glucose-1-phosphate adenylyltransferase: glgC_1 (acsn021_05790), glgC_2 (acsn021_05800).
(4) ADP-glucose => Amylose. ADP-glucose + Amylose <=> ADP + Amylose (R02421, EC 2.4.1.21). Catalysed by starch synthase: glgA (acsn021_32560).
(5) Amylose <=> Starch (R02110, EC 2.4.1.18). Catalysed by 1,4-alpha-glucan branching enzyme: glgB (acsn021_21550).

Glycogen degradation, glycogen => glucose-6P (module M00855, partly present)
(1) Starch => D-Glucose 1-phosphate. Starch + Orthophosphate <=> Amylose + D-Glucose 1-phosphate (R02111, EC 2.4.1.1). Catalysed by glycogen phosphorylase: acsn021_00330, glgP (acsn021_00800); 4-alpha-glucanotransferase: malQ (acsn021_00320).
(2) D-Glucose 1-phosphate <=> D-Glucose 6-phosphate (R08639, EC 5.4.2.2). Catalysed by phosphoglucomutase: acsn021_03330.

Further reactions
- Starch => Maltodextrin. Starch + n H2O <=> (n+1) Maltodextrin (R11261, EC 3.2.1.68). Catalysed by isoamylase: acsn021_33380.
- D-Glucose => D-Glucose 6-phosphate. ATP + D-Glucose <=> ADP + D-Glucose 6-phosphate (R00299, EC 2.7.1.2). Catalysed by glucokinase: glcK (acsn021_05440).
- beta-D-Glucose 1-phosphate <=> D-Glucose 6-phosphate (R11310, EC 5.4.2.6). Catalysed by beta-phosphoglucomutase: acsn021_38750.
- D-Glucose 6-phosphate <=> D-Fructose 6-phosphate (R00771, EC 5.3.1.9). Catalysed by glucose-6-phosphate isomerase: pgi (acsn021_44100).
- alpha,alpha-Trehalose => alpha,alpha'-Trehalose 6-phosphate. alpha,alpha-Trehalose + Protein N(pi)-phospho-L-histidine <=> alpha,alpha'-Trehalose 6-phosphate + Protein histidine (R02780, EC 2.7.1.201). Catalysed by sugar PTS system EIIA component: acsn021_14430, acsn021_04820.
- Cellobiose => D-Glucose. Cellobiose + H2O <=> 2 D-Glucose (R00306, EC 3.2.1.21). Catalysed by beta-glucosidase: acsn021_19280, bglX_1 (acsn021_22630), acsn021_26330, acsn021_34360, bglX_2 (acsn021_38680), acsn021_44370; beta-glucosidase: acsn021_16060.
- Cellobiose => D-Glucose 1-phosphate + D-Glucose. Cellobiose + Orthophosphate <=> D-Glucose 1-phosphate + D-Glucose (R00952, EC 2.4.1.20). Catalysed by cellobiose phosphorylase: acsn021_14370, acsn021_34840, acsn021_40230.
- Cellobiose => 6-Phospho-beta-D-glucosyl-(1,4)-D-glucose. Protein N(pi)-phospho-L-histidine + Cellobiose <=> Protein histidine + 6-Phospho-beta-D-glucosyl-(1,4)-D-glucose (R11172, EC 2.7.1.205). Catalysed by cellobiose PTS system EIIA component: ptcA (acsn021_15060), licA (acsn021_08210); cellobiose PTS system EIIB component: acsn021_15050, acsn021_08220; cellobiose PTS system EIIC component: acsn021_15040, acsn021_08230.
- 6-Phospho-beta-D-glucosyl-(1,4)-D-glucose => D-Glucose 6-phosphate + D-Glucose. 6-Phospho-beta-D-glucosyl-(1,4)-D-glucose + H2O <=> D-Glucose + D-Glucose 6-phosphate (R00839, EC 3.2.1.86). Catalysed by 6-phospho-beta-glucosidase: acsn021_14630, bglH (acsn021_15070), acsn021_16210, acsn021_18680, acsn021_33680, acsn021_42710, bglA (acsn021_04810).
- Cellulose => Cellodextrin. Cellulose + H2O <=> Cellulose + Cellodextrin (R11307, EC 3.2.1.4). Catalysed by endoglucanase: acsn021_13360, acsn021_16070, acsn021_17520, acsn021_17750, egl2 (acsn021_19660), acsn021_40780.
- Cellodextrin => Cellobiose + D-Glucose. Cellodextrin + (n-2) H2O <=> (n-2) D-Glucose + Cellobiose (R02887, EC 3.2.1.21). Catalysed by beta-glucosidase: acsn021_19280, bglX_1, acsn021_26330, acsn021_34360, bglX_2, acsn021_44370; beta-glucosidase: acsn021_16060.
- Cellodextrin <=> Cellobiose (R11308, EC 3.2.1.4). Catalysed by endoglucanase: acsn021_13360, acsn021_16070, acsn021_17520, acsn021_17750, egl2, acsn021_40780.
- Starch <=> Dextrin + Maltose (R02112, EC 3.2.1.1, 3.2.1.133). Catalysed by alpha-amylase: amyY (acsn021_00370); cyclomaltodextrinase / maltogenic alpha-amylase / neopullulanase: acsn021_24440.
- Maltose => D-Glucose. Maltose + H2O <=> 2 D-Glucose (R00028, EC 3.2.1.20). Catalysed by alpha-glucosidase: acsn021_24400, acsn021_02160, acsn021_04320.
- Maltose => Maltose 6'-phosphate. Protein N(pi)-phospho-L-histidine + Maltose <=> Protein histidine + Maltose 6'-phosphate (R04111, EC 2.7.1.208). Catalysed by sugar PTS system EIIA component: acsn021_14430, acsn021_04820.
- Maltose => D-Glucose + Amylose. Amylose + n D-Glucose <=> n Maltose (R05196, EC 2.4.1.25). Catalysed by 4-alpha-glucanotransferase: malQ.
- Dextrin => D-Glucose. Dextrin + H2O <=> D-Glucose + Dextrin (R01791, EC 3.2.1.10). Catalysed by oligo-1,6-glucosidase: acsn021_13830.
- Starch <=> Cyclomaltodextrin (R11260, EC 2.4.1.19). Catalysed by cyclomaltodextrin glucanotransferase: amyA (acsn021_04330).
- Cyclomaltodextrin => Maltodextrin. Cyclomaltodextrin + H2O <=> Maltodextrin (R03122, EC 3.2.1.54). Catalysed by cyclomaltodextrinase / maltogenic alpha-amylase / neopullulanase: acsn021_24440.
- Maltodextrin => Maltose. Maltodextrin + H2O <=> Maltose (R11262, EC 3.2.1.1, 3.2.1.133). Catalysed by alpha-amylase: amyY; cyclomaltodextrinase / maltogenic alpha-amylase / neopullulanase: acsn021_24440.
- Sucrose => D-Glucose + D-Fructose. Sucrose + H2O <=> D-Fructose + D-Glucose (R00801, EC 3.2.1.10, 3.2.1.20). Catalysed by oligo-1,6-glucosidase: acsn021_13830; alpha-glucosidase: acsn021_24400, acsn021_02160, acsn021_04320.
- D-Fructose => D-Fructose 6-phosphate. ATP + D-Fructose <=> ADP + D-Fructose 6-phosphate (R00760, EC 2.7.1.4). Catalysed by fructokinase: acsn021_43390.
- Isomaltose => D-Glucose. Isomaltose + H2O <=> alpha-D-Glucose + D-Glucose (R01718, EC 3.2.1.10). Catalysed by oligo-1,6-glucosidase: acsn021_13830.
- beta-D-Glucoside => D-Glucose. beta-D-Glucoside + H2O <=> D-Glucose + ROH (R03527, EC 3.2.1.21). Catalysed by beta-glucosidase: acsn021_19280, bglX_1, acsn021_26330, acsn021_34360, bglX_2, acsn021_44370; beta-glucosidase: acsn021_16060.

Modules complete in this genome
- Glycogen biosynthesis, glucose-1P => glycogen/starch (M00854)
